One subsystem of 1870995.7 (emmamglass/ProbioticsAndWomensHealth), a genome-scale metabolic model of Actinotignum timonense: 4 reactions and 6 genes.
The model file names no subsystems; reactions are grouped by the subsystem or pathway that their identifiers have in BiGG, VMH, KEGG or MetaCyc, so a group may be only a fragment of its pathway.
The model names genes by KEGG entries, such as std:SPPN_10495. These are probably homologs, not this organism's own genes.

1. 2-phenyl-1,3-propanediol monocarbamate:NAD+ oxidoreductase, EC 1.1.1.1
   2-Phenyl-1,3-propanediol monocarbamate + NAD ⇌ 3-Carbamoyl-2-phenylpropionaldehyde + NADH + H+  (cytosol)
   Genes: std:SPPN_10495 or asg:FB03_08365 or asg:FB03_02890 or asg:FB03_03950

2. 4-hydroxy-5-phenyltetrahydro-1,3-oxazin-2-one:NAD+ oxidoreductase, EC 1.1.1.1
   4-Hydroxy-5-phenyltetrahydro-1,3-oxazin-2-one + NAD → 5-Phenyl-1,3-oxazinane-2,4-dione + NADH + H+  (cytosol)
   Genes: std:SPPN_10495 or asg:FB03_08365 or asg:FB03_02890 or asg:FB03_03950

3. alcophosphamide:NAD+ oxidoreductase, EC 1.1.1.1
   Aldophosphamide + NADH + H+ ⇌ Alcophosphamide + NAD  (cytosol)
   Genes: std:SPPN_10495 or asg:FB03_08365 or asg:FB03_02890 or asg:FB03_03950

4. 4-Glutathionyl Cyclophosphamide Hydrolase, EC 2.5.1.18
   GSH + Aldophosphamide ⇌ 4-Glutathionyl cyclophosphamide + H2O  (cytosol)
   Genes: abs:AZOBR_p1130155 or plu:plu2594

Genes: std:SPPN_10495, asg:FB03_08365, asg:FB03_02890, asg:FB03_03950, abs:AZOBR_p1130155, plu:plu2594

Subsystem: Drug metabolism - cytochrome P450